# Acarbose and validamycin biosynthesis - Streptomyces griseorubiginosus
KEGG pathway sge00525
Organism: Streptomyces griseorubiginosus (Prokaryotes > Bacteria > Actinomycetota > Streptomyces)
Genes are placed on KEGG's reference pathway by orthology. The organism may not use every step.
Class: Metabolism > Biosynthesis of other secondary metabolites

Reactions
* D-Glucose 1-phosphate => dTDP-glucose. dTTP + D-Glucose 1-phosphate <=> Diphosphate + dTDP-glucose (R02328, EC 2.7.7.24). Catalysed by glucose-1-phosphate thymidylyltransferase: rmlA (DWG14_05576).
* dTDP-glucose => dTDP-4-oxo-6-deoxy-D-glucose. dTDP-glucose <=> dTDP-4-oxo-6-deoxy-D-glucose + H2O (R06513, EC 4.2.1.46). Catalysed by dTDP-glucose 4,6-dehydratase: strE_1 (DWG14_01331), strE_2 (DWG14_05577).
